Glycine, serine and threonine metabolism in Jannaschia rubra CECT 5088
Subsystem of EMBL GEMs Jannaschia rubra CECT 5088, a genome-scale metabolic model of Jannaschia rubra CECT 5088. It holds 3 reactions and 4 genes.
The model file names no subsystems; reactions are grouped by the subsystem or pathway that their identifiers have in BiGG, VMH, KEGG or MetaCyc, so a group may be only a fragment of its pathway.

reaction | equation | compartment | EC | gene rule | PMID
BETALDHx: Betaine-aldehyde dehydrogenase | Betaine aldehyde + H2O + NAD+ → Glycine betaine + 2 H+ + NADH | cytosol | 1.2.1.8 | WP_055682642.1 or WP_055683050.1 | -
GCCa: Glycine-cleavage complex | Glycine + H+ + Lipoylprotein → CO2 + S Aminomethyldihydrolipoylprotein | cytosol | 1.4.4.2 | WP_055683060.1 | -
SER_AL: SER AL | L-Serine → H+ + Pyruvate + Ammonia | cytosol | 4.3.1.19 | WP_055680826.1 | -

Genes: WP_055682642.1, WP_055683050.1, WP_055683060.1, WP_055680826.1